Organism: [Torrubiella] hemipterigena. Proteins placed by automatic annotation (unreviewed entries).

Sub-pathway: alpha-D-mannose 1-phosphate from D-fructose 6-phosphate
Step 1 of 2: mannose-6-phosphate isomerase (EC 5.3.1.8). Genes: VHEMI00760 (A0A0A1T5H8)
  D-mannose 6-phosphate = D-fructose 6-phosphate [RHEA:12356]
Step 2 of 2: phosphomannomutase (EC 5.4.2.8). Genes: VHEMI10578 (A0A0A1TS32)
  alpha-D-mannose 1-phosphate = D-mannose 6-phosphate [RHEA:11140]

Pathway: GDP-alpha-D-mannose biosynthesis (nucleotide-sugar biosynthesis) in [Torrubiella] hemipterigena.
